Pathway: Alanine, aspartate and glutamate metabolism - Luteibacter flocculans
KEGG pathway lfl00250
Organism: Luteibacter flocculans (Prokaryotes > Bacteria > other Gammaproteobacteria > Luteibacter)
The steps and any description are KEGG's general ones. This genome's genes are matched to them by orthology.
Class: Metabolism > Amino acid metabolism

## GABA (gamma-Aminobutyrate) shunt (module M00027, partly present)
Step 1: L-Glutamate => 4-Aminobutanoate. Reaction R00261. No gene is listed for this step.
Step 2: 4-Aminobutanoate <=> Succinate semialdehyde. 4-Aminobutanoate + 2-Oxoglutarate <=> Succinate semialdehyde + L-Glutamate (R01648, EC 2.6.1.19). Catalysed by 4-aminobutyrate aminotransferase / (S)-3-amino-2-methylpropionate transaminase / 5-aminovalerate transaminase: IM816_14030.
Step 3: Succinate semialdehyde => Succinate. Succinate semialdehyde + NAD+ + H2O <=> Succinate + NADH + H+ (R00713, EC 1.2.1.16). Catalysed by succinate-semialdehyde dehydrogenase / glutarate-semialdehyde dehydrogenase: IM816_08610. Alternatively: Succinate semialdehyde + NADP+ + H2O <=> Succinate + NADPH + H+ (R00714, EC 1.2.1.16, 1.2.1.79). Catalysed by succinate-semialdehyde dehydrogenase / glutarate-semialdehyde dehydrogenase: IM816_08610.

## Further reactions
  L-Glutamate <=> Ammonia + 2-Oxoglutarate. L-Glutamate + NAD+ + H2O <=> 2-Oxoglutarate + Ammonia + NADH + H+ (R00243, EC 1.4.1.2). Catalysed by glutamate dehydrogenase: IM816_12605.
  L-Glutamate <=> Ammonia + 2-Oxoglutarate. L-Glutamate + NADP+ + H2O <=> 2-Oxoglutarate + Ammonia + NADPH + H+ (R00248, EC 1.4.1.13). Catalysed by glutamate synthase (NADPH) large chain: gltB (IM816_01955); glutamate synthase (NADPH) small chain: IM816_01960.
  L-Glutamine + 2-Oxoglutarate => L-Glutamate. 2 L-Glutamate + NADP+ <=> L-Glutamine + 2-Oxoglutarate + NADPH + H+ (R00114, EC 1.4.1.13). Catalysed by glutamate synthase (NADPH) large chain: gltB; glutamate synthase (NADPH) small chain: IM816_01960.
  L-Glutamate => L-Glutamine. ATP + L-Glutamate + Ammonia <=> ADP + Orthophosphate + L-Glutamine (R00253, EC 6.3.1.2). Catalysed by glutamine synthetase: glnA (IM816_18215).
  L-Glutamine => Ammonia + L-Glutamate. L-Glutamine + H2O <=> L-Glutamate + Ammonia (R00256, EC 6.3.5.5). Catalysed by carbamoyl-phosphate synthase large subunit: carB (IM816_10430); carbamoyl-phosphate synthase small subunit: carA (IM816_10435).
  L-Glutamine => Carbamoyl phosphate. 2 ATP + L-Glutamine + HCO3- + H2O <=> 2 ADP + Orthophosphate + L-Glutamate + Carbamoyl phosphate (R00575, EC 6.3.5.5). Catalysed by carbamoyl-phosphate synthase large subunit: carB; carbamoyl-phosphate synthase small subunit: carA.
  2-Oxoglutaramate => 2-Oxoglutarate. 2-Oxoglutaramate + H2O <=> 2-Oxoglutarate + Ammonia (R00269, EC 3.5.1.3). Catalysed by omega-amidase: IM816_09750.
  L-Glutamine => D-Glucosamine 6-phosphate. L-Glutamine + D-Fructose 6-phosphate <=> L-Glutamate + D-Glucosamine 6-phosphate (R00768, EC 2.6.1.16). Catalysed by glutamine---fructose-6-phosphate transaminase (isomerizing): IM816_00530, glmS (IM816_14545).
  L-Glutamine => 5-Phosphoribosylamine. 5-Phosphoribosylamine + Diphosphate + L-Glutamate <=> L-Glutamine + 5-Phospho-alpha-D-ribose 1-diphosphate + H2O (R01072, EC 2.4.2.14). Catalysed by amidophosphoribosyltransferase: purF (IM816_11015).
  (S)-1-Pyrroline-5-carboxylate <=> L-Glutamate. (S)-1-Pyrroline-5-carboxylate + NAD+ + 2 H2O <=> L-Glutamate + NADH + H+ (R00707, EC 1.2.1.88). Catalysed by RHH-type transcriptional regulator, proline utilization regulon repressor / proline dehydrogenase / delta 1-pyrroline-5-carboxylate dehydrogenase: putA (IM816_01845).
  (S)-1-Pyrroline-5-carboxylate <=> L-Glutamate. (S)-1-Pyrroline-5-carboxylate + NADP+ + 2 H2O <=> L-Glutamate + NADPH + H+ (R00708, EC 1.2.1.88). Catalysed by RHH-type transcriptional regulator, proline utilization regulon repressor / proline dehydrogenase / delta 1-pyrroline-5-carboxylate dehydrogenase: putA.
  L-Alanine <=> Pyruvate. L-Alanine + 2-Oxoglutarate <=> Pyruvate + L-Glutamate (R00258, EC 2.6.1.2). Catalysed by alanine-synthesizing transaminase: IM816_01580.
  Pyruvate => L-Alanine. L-Alanine + NAD+ + H2O <=> Pyruvate + Ammonia + NADH + H+ (R00396, EC 1.4.1.1). Catalysed by alanine dehydrogenase: IM816_10240.
  2-Oxosuccinamate => Oxaloacetate. 2-Oxosuccinamate + H2O <=> Oxaloacetate + Ammonia (R00348, EC 3.5.1.3). Catalysed by omega-amidase: IM816_09750.
  L-Aspartate <=> Oxaloacetate. L-Aspartate + 2-Oxoglutarate <=> Oxaloacetate + L-Glutamate (R00355, EC 2.6.1.1). Catalysed by aspartate aminotransferase: IM816_07050.
  L-Asparagine => L-Aspartate. L-Asparagine + H2O <=> L-Aspartate + Ammonia (R00485, EC 3.5.1.1). Catalysed by L-asparaginase: IM816_04490.
  L-Aspartate <=> L-Asparagine. ATP + L-Aspartate + L-Glutamine + H2O <=> AMP + Diphosphate + L-Asparagine + L-Glutamate (R00578, EC 6.3.5.4). Catalysed by asparagine synthase (glutamine-hydrolysing): asnB (IM816_06355), asnB (IM816_08745), IM816_09130.
  L-Aspartate => N6-(1,2-Dicarboxyethyl)-AMP. GTP + IMP + L-Aspartate <=> GDP + Orthophosphate + N6-(1,2-Dicarboxyethyl)-AMP (R01135, EC 6.3.4.4). Catalysed by adenylosuccinate synthase: IM816_11040.
  N6-(1,2-Dicarboxyethyl)-AMP => Fumarate. N6-(1,2-Dicarboxyethyl)-AMP <=> Fumarate + AMP (R01083, EC 4.3.2.2). Catalysed by adenylosuccinate lyase: purB (IM816_10755).
  L-Aspartate => N-Carbamoyl-L-aspartate. Carbamoyl phosphate + L-Aspartate <=> Orthophosphate + N-Carbamoyl-L-aspartate (R01397, EC 2.1.3.2). Catalysed by aspartate carbamoyltransferase catalytic subunit: IM816_13155.
  L-Aspartate => N-(L-Arginino)succinate. ATP + L-Citrulline + L-Aspartate <=> AMP + Diphosphate + N-(L-Arginino)succinate (R01954, EC 6.3.4.5). Catalysed by argininosuccinate synthase: IM816_11945.
  N-(L-Arginino)succinate => Fumarate. N-(L-Arginino)succinate <=> Fumarate + L-Arginine (R01086, EC 4.3.2.1). Catalysed by argininosuccinate lyase: argH (IM816_11930).

## Other genes on the map
  asnB (IM816_06845): asparagine synthase
